Methylglyoxal Metabolism in Gordonia hirsuta DSM 44140 NBRC 16056
Subsystem of EMBL GEMs Gordonia hirsuta DSM 44140 NBRC 16056, a genome-scale metabolic model of Gordonia hirsuta DSM 44140 NBRC 16056. It holds 3 reactions and 3 genes.
The model file names no subsystems; reactions are grouped by the subsystem or pathway that their identifiers have in BiGG, VMH, KEGG or MetaCyc, so a group may be only a fragment of its pathway.

1. Hydroxyacylglutathione hydrolase (GLYOX), EC 3.1.2.6
   H2O + (R)-S-Lactoylglutathione -> Reduced glutathione + H+ + D-Lactate  (cytosol)
   Genes: WP_005935783.1 or WP_005940678.1

2. Methylglyoxal synthase (MGSA), EC 4.2.3.3
   Dihydroxyacetone phosphate -> Methylglyoxal + Phosphate  (cytosol)
   Genes: none (spontaneous)

3. Aldose reductase (methylglyoxal) (ALR2), EC 1.1.1.-
   H+ + Methylglyoxal + NADPH -> Acetol + NADP+  (cytosol)
   Genes: WP_005942590.1